Organism: Amborella trichopoda
Source: MapMan bin assignment (PLAZA 5.0)

Genes assigned to this bin (1):
- ATR0598G141

MapMan bin: Cell cycle organisation > cell cycle control > regulation > regulatory kinase (WEE1)
Identifier: 13.1.2.4
Parent bin: Cell cycle organisation > cell cycle control > regulation
